Organism: Paenactinomyces guangxiensis. Proteins placed by automatic annotation (unreviewed entries).

Member: 3-hydroxyacyl-CoA dehydrogenase (EC 1.1.1.35). Genes: H1191_05910 (A0A7W1WPT8)
  a (3S)-3-hydroxyacyl-CoA + NAD(+) = a 3-oxoacyl-CoA + NADH + H(+) [RHEA:22432]

Pathway: fatty acid beta-oxidation (lipid metabolism) in Paenactinomyces guangxiensis.
